DTDP-L-rhamnose biosynthesis in Cloacibacterium normanense

Class: Carbohydrate biosynthesis. Proteins placed by automatic annotation (unreviewed entries).

Member: dTDP-4-dehydrorhamnose 3,5-epimerase (EC 5.1.3.13). Genes: rfbC (BHF72_0574, A0A1E5UBI9)
  dTDP-4-dehydro-6-deoxy-alpha-D-glucose = dTDP-4-dehydro-beta-L-rhamnose [RHEA:16969]
Member: dTDP-4-dehydrorhamnose reductase (EC 1.1.1.133). Genes: rfbD (BHF72_0573, A0A1E5UBB2)
  dTDP-beta-L-rhamnose + NADP(+) = dTDP-4-dehydro-beta-L-rhamnose + NADPH + H(+) [RHEA:21796]
